Pathway: Histidine metabolism - Sulfodiicoccus acidiphilus
KEGG pathway sacd00340
Organism: Sulfodiicoccus acidiphilus (Prokaryotes > Archaea > Thermoproteota > Sulfodiicoccus)
Derived from the reference map by orthology, which does not show that the pathway is active here.
Class: Metabolism > Amino acid metabolism

Histidine biosynthesis, PRPP => histidine (module M00026, partly present)
1) 5-Phospho-alpha-D-ribose 1-diphosphate <=> 1-(5-Phospho-D-ribosyl)-ATP. 1-(5-Phospho-D-ribosyl)-ATP + Diphosphate <=> ATP + 5-Phospho-alpha-D-ribose 1-diphosphate (R01071, EC 2.4.2.17). Catalysed by ATP phosphoribosyltransferase: HS1genome_2374.
2) 1-(5-Phospho-D-ribosyl)-ATP => Phosphoribosyl-AMP. 1-(5-Phospho-D-ribosyl)-ATP + H2O <=> Phosphoribosyl-AMP + Diphosphate (R04035, EC 3.6.1.31). Catalysed by phosphoribosyl-ATP pyrophosphohydrolase: HS1genome_2368.
3) Phosphoribosyl-AMP => 5-(5-Phospho-D-ribosylaminoformimino)-1-(5-phosphoribosyl)-imidazole-4-carboxamide. Phosphoribosyl-AMP + H2O <=> 5-(5-Phospho-D-ribosylaminoformimino)-1-(5-phosphoribosyl)-imidazole-4-carboxamide (R04037, EC 3.5.4.19). Catalysed by phosphoribosyl-AMP cyclohydrolase: HS1genome_2366.
4) 5-(5-Phospho-D-ribosylaminoformimino)-1-(5-phosphoribosyl)-imidazole-4-carboxamide <=> N-(5'-Phospho-D-1'-ribulosylformimino)-5-amino-1-(5''-phospho-D-ribosyl)-4-imidazolecarboxamide (R04640, EC 5.3.1.16). Catalysed by phosphoribosylformimino-5-aminoimidazole carboxamide ribotide isomerase: HS1genome_2373.
5) N-(5'-Phospho-D-1'-ribulosylformimino)-5-amino-1-(5''-phospho-D-ribosyl)-4-imidazolecarboxamide => D-erythro-1-(Imidazol-4-yl)glycerol 3-phosphate. N-(5'-Phospho-D-1'-ribulosylformimino)-5-amino-1-(5''-phospho-D-ribosyl)-4-imidazolecarboxamide + L-Glutamine <=> D-erythro-1-(Imidazol-4-yl)glycerol 3-phosphate + 1-(5'-Phosphoribosyl)-5-amino-4-imidazolecarboxamide + L-Glutamate (R04558, EC 4.3.2.10). Catalysed by imidazole glycerol-phosphate synthase subunit HisF: HS1genome_2371; imidazole glycerol-phosphate synthase subunit HisH: HS1genome_2367.
6) D-erythro-1-(Imidazol-4-yl)glycerol 3-phosphate => 3-(Imidazol-4-yl)-2-oxopropyl phosphate. D-erythro-1-(Imidazol-4-yl)glycerol 3-phosphate <=> 3-(Imidazol-4-yl)-2-oxopropyl phosphate + H2O (R03457, EC 4.2.1.19). Catalysed by imidazoleglycerol-phosphate dehydratase: HS1genome_2372.
7) 3-(Imidazol-4-yl)-2-oxopropyl phosphate <=> L-Histidinol phosphate. L-Histidinol phosphate + 2-Oxoglutarate <=> 3-(Imidazol-4-yl)-2-oxopropyl phosphate + L-Glutamate (R03243, EC 2.6.1.9). Catalysed by histidinol-phosphate aminotransferase: HS1genome_2375.
8) L-Histidinol phosphate => L-Histidinol. Reaction R03013. No gene is listed for this step.
9) L-Histidinol => L-Histidinal. L-Histidinol + NAD+ <=> L-Histidinal + NADH + H+ (R03012, EC 1.1.1.23). Catalysed by histidinol dehydrogenase: HS1genome_2370.
10) L-Histidinal => L-Histidine. L-Histidinal + H2O + NAD+ <=> L-Histidine + NADH + H+ (R01163, EC 1.1.1.23). Catalysed by histidinol dehydrogenase: HS1genome_2370.
